Menaquinone biosynthesis in Adhaeribacter pallidiroseus

Class: Quinol/quinone metabolism. Proteins placed by automatic annotation (unreviewed entries).

Sub-pathway: menaquinol from 1,4-dihydroxy-2-naphthoate
Step 1 of 2: 1,4-dihydroxy-2-naphthoate polyprenyltransferase (EC 2.5.1.74). Genes: menA (AHMF7616_01967, A0A369QF77)
  an all-trans-polyprenyl diphosphate + 1,4-dihydroxy-2-naphthoate + H(+) = a 2-demethylmenaquinol + CO2 + diphosphate [RHEA:26478]
Step 2 of 2: demethylmenaquinone methyltransferase (EC 2.1.1.163). Genes: ubiE (AHMF7616_02120, A0A369QIU6)
  a 2-demethylmenaquinol + S-adenosyl-L-methionine = a menaquinol + S-adenosyl-L-homocysteine + H(+) [RHEA:42640]

Not placed at a step:
Member: 2-succinyl-5-enolpyruvyl-6-hydroxy-3-cyclohexene-1-carboxylic-acid synthase (EC 2.2.1.9). Genes: menD (AHMF7616_01170, A0A369QH81)
  isochorismate + 2-oxoglutarate + H(+) = 5-enolpyruvoyl-6-hydroxy-2-succinyl-cyclohex-3-ene-1-carboxylate + CO2 [RHEA:25593]
Member: 1,4-dihydroxy-2-naphthoyl-CoA synthase (EC 4.1.3.36). Genes: menB (AHMF7616_01167, A0A369QCF3)
  2-succinylbenzoyl-CoA + H(+) = 1,4-dihydroxy-2-naphthoyl-CoA + H2O [RHEA:26562]
